# Protein homeostasis > ubiquitin-proteasome system > 26S proteasome > 20S core particle > beta-type components > component beta type-7

Organism: Lotus japonicus
Source: MapMan bin assignment (PLAZA 5.0)

Genes assigned to this bin (2):
- Lj1g0026817
- Lj3g0027140

Identifier: 19.2.5.1.2.7
Parent bin: Protein homeostasis > ubiquitin-proteasome system > 26S proteasome > 20S core particle > beta-type components
